LPS core biosynthesis in Adhaeribacter radiodurans

Class: Bacterial outer membrane biogenesis. Proteins placed by automatic annotation (unreviewed entries).

Member: lipid IVA 3-deoxy-D-manno-octulosonic acid transferase (EC 2.4.99.12). Genes: HUW48_07765 (A0A7L7L569)
  lipid IVA (E. coli) + CMP-3-deoxy-beta-D-manno-octulosonate = alpha-Kdo-(2->6)-lipid IVA (E. coli) + CMP + H(+) [RHEA:28066]
